# Photosynthesis > photophosphorylation > photosystem I > PS-I complex > component PsaL

Organism: Lupinus albus
Source: MapMan bin assignment (PLAZA 5.0)

Genes assigned to this bin (2):
- Lalb_Chr19g0127611
- Lalb_Chr01g0020361

Identifier: 1.1.4.2.12
Parent bin: Photosynthesis > photophosphorylation > photosystem I > PS-I complex
